Naphthalene degradation - Pseudoalteromonas issachenkonii
KEGG pathway pia00626
Organism: Pseudoalteromonas issachenkonii (Prokaryotes > Bacteria > other Gammaproteobacteria > Pseudoalteromonas)
Derived from the reference map by orthology, which does not show that the pathway is active here.
Only part of this genome's gene assignments is listed here.
Class: Metabolism > Xenobiotics biodegradation and metabolism

[Reactions]
  1-Hydroxymethylnaphthalene => 1-Naphthaldehyde. 1-Hydroxymethylnaphthalene + NAD+ <=> 1-Naphthaldehyde + NADH + H+ (R06917, EC 1.1.1.1). Catalysed by S-(hydroxymethyl)glutathione dehydrogenase / alcohol dehydrogenase: PI2015_1379.
  (2-Naphthyl)methanol => 2-Naphthaldehyde. (2-Naphthyl)methanol + NAD+ <=> 2-Naphthaldehyde + NADH + H+ (R06927, EC 1.1.1.1). Catalysed by S-(hydroxymethyl)glutathione dehydrogenase / alcohol dehydrogenase: PI2015_1379.
